Coenzyme metabolism > NAD/NADP biosynthesis > Preiss-Handler salvage pathway > nicotinamidase (NIC)
Chenopodium quinoa, MapMan bin assignment (PLAZA 5.0)

Identifier: 7.9.2.1
Parent bin: Coenzyme metabolism > NAD/NADP biosynthesis > Preiss-Handler salvage pathway

Genes assigned to this bin (6):
AUR62017708, AUR62017976, LOC110682084, LOC110716324, LOC110737965, LOC110740074
